Organism: Kalanchoe laxiflora
Source: PlantRegMap
Method: promoter scan with the factor's binding motif, no further support

Genes with the motif in their promoter (1023):
Kaladp0001s0042, Kaladp0001s0043, Kaladp0001s0054, Kaladp0001s0095, Kaladp0001s0128, Kaladp0001s0166, Kaladp0001s0201, Kaladp0001s0248, Kaladp0002s0053, Kaladp0002s0084, Kaladp0002s0102, Kaladp0002s0129, Kaladp0003s0010, Kaladp0003s0092, Kaladp0003s0133, Kaladp0003s0152, Kaladp0003s0158, Kaladp0004s0007, Kaladp0005s0006, Kaladp0006s0005, Kaladp0006s0028, Kaladp0006s0055, Kaladp0006s0117, Kaladp0007s0066, Kaladp0008s0044,
Kaladp0008s0045, Kaladp0008s0070, Kaladp0008s0080, Kaladp0008s0092, Kaladp0008s0098, Kaladp0008s0131, Kaladp0008s0141, Kaladp0008s0161, Kaladp0008s0221, Kaladp0008s0303, Kaladp0008s0304, Kaladp0008s0307, Kaladp0008s0330, Kaladp0008s0349, Kaladp0008s0398, Kaladp0008s0428, Kaladp0008s0433, Kaladp0008s0466, Kaladp0008s0473, Kaladp0008s0504, Kaladp0008s0516, Kaladp0008s0532, Kaladp0008s0571, Kaladp0008s0600, Kaladp0008s0643,
Kaladp0008s0648, Kaladp0008s0673, Kaladp0008s0675, Kaladp0008s0687, Kaladp0008s0694, Kaladp0008s0705, Kaladp0008s0737, Kaladp0008s0755, Kaladp0008s0756, Kaladp0008s0763, Kaladp0008s0765, Kaladp0008s0794, Kaladp0008s0803, Kaladp0008s0833, Kaladp0008s0862, Kaladp0008s0892, Kaladp0008s0893, Kaladp0009s0016, Kaladp0009s0066, Kaladp0009s0068, Kaladp0010s0010, Kaladp0010s0027, Kaladp0010s0044, Kaladp0010s0105, Kaladp0010s0123,
Kaladp0010s0144, Kaladp0010s0147, Kaladp0010s0156, Kaladp0010s0170, Kaladp0010s0173, Kaladp0010s0189, Kaladp0010s0213, Kaladp0011s0020, Kaladp0011s0022, Kaladp0011s0059, Kaladp0011s0076, Kaladp0011s0088, Kaladp0011s0125, Kaladp0011s0145, Kaladp0011s0160, Kaladp0011s0263, Kaladp0011s0322, Kaladp0011s0352, Kaladp0011s0355, Kaladp0011s0365, Kaladp0011s0463, Kaladp0011s0468, Kaladp0011s0525, Kaladp0011s0558, Kaladp0011s0559,
Kaladp0011s0636, Kaladp0011s0653, Kaladp0011s0674, Kaladp0011s0704, Kaladp0011s0711, Kaladp0011s0720, Kaladp0011s0768, Kaladp0011s0814, Kaladp0011s0817, Kaladp0011s0822, Kaladp0011s0878, Kaladp0011s0894, Kaladp0011s0896, Kaladp0011s0935, Kaladp0011s0936, Kaladp0011s0969, Kaladp0011s1006, Kaladp0011s1007, Kaladp0011s1029, Kaladp0011s1037, Kaladp0011s1038, Kaladp0011s1040, Kaladp0011s1108, Kaladp0011s1188, Kaladp0011s1195,
Kaladp0011s1204, Kaladp0011s1271, Kaladp0011s1309, Kaladp0011s1361, Kaladp0012s0001, Kaladp0012s0035, Kaladp0012s0082, Kaladp0014s0003, Kaladp0015s0097, Kaladp0015s0098, Kaladp0015s0184, Kaladp0015s0205, Kaladp0016s0091, Kaladp0016s0135, Kaladp0016s0171, Kaladp0016s0246, Kaladp0016s0252, Kaladp0016s0256, Kaladp0016s0263, Kaladp0016s0278, Kaladp0016s0328, Kaladp0016s0341, Kaladp0016s0405, Kaladp0018s0043, Kaladp0018s0056,
Kaladp0018s0066, Kaladp0018s0077, Kaladp0018s0080, Kaladp0018s0081, Kaladp0018s0091, Kaladp0018s0105, Kaladp0018s0107, Kaladp0018s0118, Kaladp0018s0123, Kaladp0018s0139, Kaladp0018s0210, Kaladp0018s0280, Kaladp0018s0289, Kaladp0018s0308, Kaladp0019s0005, Kaladp0019s0016, Kaladp0019s0023, Kaladp0019s0035, Kaladp0019s0036, Kaladp0019s0091, Kaladp0019s0105, Kaladp0019s0148, Kaladp0020s0067, Kaladp0020s0070, Kaladp0020s0087,
Kaladp0020s0090, Kaladp0020s0155, Kaladp0020s0160, Kaladp0020s0175, Kaladp0020s0181, Kaladp0020s0182, Kaladp0020s0210, Kaladp0020s0211, Kaladp0021s0013, Kaladp0021s0063, Kaladp0021s0086, Kaladp0021s0094, Kaladp0021s0095, Kaladp0021s0108, Kaladp0022s0018, Kaladp0022s0019, Kaladp0022s0068, Kaladp0022s0075, Kaladp0022s0167, Kaladp0022s0168, Kaladp0022s0212, Kaladp0022s0222, Kaladp0023s0005, Kaladp0023s0006, Kaladp0023s0036,
Kaladp0023s0043, Kaladp0024s0008, Kaladp0024s0025, Kaladp0024s0067, Kaladp0024s0081, Kaladp0024s0102, Kaladp0024s0146, Kaladp0024s0167, Kaladp0024s0206, Kaladp0024s0223, Kaladp0024s0224, Kaladp0024s0293, Kaladp0024s0299, Kaladp0024s0336, Kaladp0024s0355, Kaladp0024s0387, Kaladp0024s0396, Kaladp0024s0452, Kaladp0024s0459, Kaladp0024s0474, Kaladp0024s0512, Kaladp0024s0540, Kaladp0024s0656, Kaladp0024s0753, Kaladp0024s0768,
Kaladp0024s0769, Kaladp0024s0793, Kaladp0024s0839, Kaladp0024s0879, Kaladp0024s0880, Kaladp0024s0928, Kaladp0024s0929, Kaladp0024s0959, Kaladp0024s0963, Kaladp0025s0010, Kaladp0026s0009, Kaladp0026s0014, Kaladp0026s0019, Kaladp0026s0020, Kaladp0026s0038, Kaladp0026s0141, Kaladp0027s0010, Kaladp0027s0074, Kaladp0028s0016, Kaladp0028s0041, Kaladp0028s0050, Kaladp0028s0066, Kaladp0029s0062, Kaladp0029s0066, Kaladp0029s0099,
Kaladp0029s0102, Kaladp0029s0140, Kaladp0029s0143, Kaladp0030s0011, Kaladp0030s0066, Kaladp0030s0125, Kaladp0030s0157, Kaladp0031s0042, Kaladp0031s0044, Kaladp0031s0132, Kaladp0032s0021, Kaladp0032s0032, Kaladp0032s0140, Kaladp0032s0143, Kaladp0032s0157, Kaladp0032s0164, Kaladp0032s0199, Kaladp0032s0203, Kaladp0032s0213, Kaladp0032s0254, Kaladp0032s0265, Kaladp0032s0285, Kaladp0032s0286, Kaladp0032s0287, Kaladp0032s0314,
Kaladp0032s0372, Kaladp0032s0374, Kaladp0032s0404, Kaladp0032s0448, Kaladp0032s0455, Kaladp0033s0006, Kaladp0033s0104, Kaladp0033s0126, Kaladp0033s0152, Kaladp0033s0210, Kaladp0033s0213, Kaladp0033s0224, Kaladp0033s0240, Kaladp0033s0242, Kaladp0033s0269, Kaladp0033s0275, Kaladp0033s0297, Kaladp0033s0325, Kaladp0034s0019, Kaladp0034s0055, Kaladp0034s0083, Kaladp0034s0129, Kaladp0034s0161, Kaladp0034s0177, Kaladp0034s0179,
Kaladp0035s0015, Kaladp0035s0047, Kaladp0035s0049, Kaladp0035s0067, Kaladp0036s0069, Kaladp0036s0072, Kaladp0036s0087, Kaladp0036s0097, Kaladp0036s0112, Kaladp0036s0214, Kaladp0036s0255, Kaladp0036s0280, Kaladp0037s0018, Kaladp0037s0065, Kaladp0037s0067, Kaladp0037s0138, Kaladp0037s0216, Kaladp0037s0243, Kaladp0037s0248, Kaladp0037s0284, Kaladp0037s0365, Kaladp0037s0385, Kaladp0037s0395, Kaladp0037s0405, Kaladp0037s0423,
Kaladp0037s0434, Kaladp0037s0441, Kaladp0037s0469, Kaladp0037s0496, Kaladp0037s0500, Kaladp0037s0529, Kaladp0038s0052, Kaladp0038s0074, Kaladp0038s0088, Kaladp0038s0097, Kaladp0038s0099, Kaladp0038s0113, Kaladp0038s0131, Kaladp0039s0017, Kaladp0039s0065, Kaladp0039s0114, Kaladp0039s0118, Kaladp0039s0214, Kaladp0039s0220, Kaladp0039s0221, Kaladp0039s0230, Kaladp0039s0231, Kaladp0039s0241, Kaladp0039s0242, Kaladp0039s0282,
Kaladp0039s0404, Kaladp0039s0452, Kaladp0039s0476, Kaladp0039s0478, Kaladp0039s0482, Kaladp0039s0486, Kaladp0039s0530, Kaladp0039s0611, Kaladp0039s0651, Kaladp0039s0652, Kaladp0039s0672, Kaladp0039s0742, Kaladp0040s0131, Kaladp0040s0173, Kaladp0040s0204, Kaladp0040s0258, Kaladp0040s0259, Kaladp0040s0271, Kaladp0040s0288, Kaladp0040s0302, Kaladp0040s0323, Kaladp0040s0339, Kaladp0040s0372, Kaladp0040s0400, Kaladp0040s0434,
Kaladp0040s0513, Kaladp0040s0541, Kaladp0040s0543, Kaladp0040s0549, Kaladp0040s0618, Kaladp0040s0619, Kaladp0040s0623, Kaladp0040s0671, Kaladp0040s0672, Kaladp0040s0711, Kaladp0040s0714, Kaladp0040s0752, Kaladp0041s0013, Kaladp0041s0019, Kaladp0041s0036, Kaladp0041s0056, Kaladp0042s0002, Kaladp0042s0099, Kaladp0042s0100, Kaladp0042s0114, Kaladp0042s0190, Kaladp0042s0191, Kaladp0042s0203, Kaladp0042s0208, Kaladp0042s0211,
Kaladp0042s0250, Kaladp0042s0264, Kaladp0042s0269, Kaladp0042s0286, Kaladp0042s0303, Kaladp0042s0362, Kaladp0043s0065, Kaladp0043s0066, Kaladp0043s0088, Kaladp0043s0120, Kaladp0043s0142, Kaladp0043s0159, Kaladp0043s0163, Kaladp0043s0170, Kaladp0043s0207, Kaladp0043s0262, Kaladp0044s0039, Kaladp0044s0054, Kaladp0044s0065, Kaladp0045s0014, Kaladp0045s0034, Kaladp0045s0107, Kaladp0045s0139, Kaladp0045s0147, Kaladp0045s0167,
Kaladp0045s0191, Kaladp0045s0192, Kaladp0045s0221, Kaladp0045s0303, Kaladp0045s0316, Kaladp0045s0349, Kaladp0045s0377, Kaladp0045s0424, Kaladp0045s0426, Kaladp0045s0484, Kaladp0046s0013, Kaladp0046s0023, Kaladp0046s0097, Kaladp0046s0112, Kaladp0046s0131, Kaladp0046s0150, Kaladp0046s0205, Kaladp0046s0229, Kaladp0046s0295, Kaladp0047s0015, Kaladp0047s0020, Kaladp0047s0023, Kaladp0047s0027, Kaladp0047s0104, Kaladp0047s0123,
Kaladp0047s0124, Kaladp0047s0134, Kaladp0047s0151, Kaladp0047s0154, Kaladp0047s0176, Kaladp0047s0190, Kaladp0047s0269, Kaladp0048s0007, Kaladp0048s0010, Kaladp0048s0038, Kaladp0048s0039, Kaladp0048s0043, Kaladp0048s0065, Kaladp0048s0066, Kaladp0048s0178, Kaladp0048s0269, Kaladp0048s0314, Kaladp0048s0324, Kaladp0048s0356, Kaladp0048s0368, Kaladp0048s0378, Kaladp0048s0393, Kaladp0048s0438, Kaladp0048s0443, Kaladp0048s0448,
Kaladp0048s0453, Kaladp0048s0655, Kaladp0048s0662, Kaladp0048s0689, Kaladp0048s0751, Kaladp0048s0760, Kaladp0048s0762, Kaladp0048s0846, Kaladp0049s0021, Kaladp0049s0061, Kaladp0049s0066, Kaladp0049s0070, Kaladp0050s0033, Kaladp0050s0034, Kaladp0050s0036, Kaladp0050s0080, Kaladp0050s0108, Kaladp0050s0153, Kaladp0050s0160, Kaladp0050s0190, Kaladp0050s0198, Kaladp0050s0206, Kaladp0050s0230, Kaladp0050s0250, Kaladp0050s0251,
Kaladp0050s0254, Kaladp0050s0286, Kaladp0050s0307, Kaladp0051s0098, Kaladp0052s0005, Kaladp0052s0011, Kaladp0052s0022, Kaladp0053s0042, Kaladp0053s0054, Kaladp0053s0096, Kaladp0053s0192, Kaladp0053s0240, Kaladp0053s0265, Kaladp0053s0274, Kaladp0053s0277, Kaladp0053s0298, Kaladp0053s0320, Kaladp0053s0321, Kaladp0053s0359, Kaladp0053s0403, Kaladp0053s0410, Kaladp0053s0419, Kaladp0053s0433, Kaladp0053s0450, Kaladp0053s0455,
Kaladp0053s0465, Kaladp0053s0482, Kaladp0053s0498, Kaladp0053s0526, Kaladp0053s0543, Kaladp0053s0560, Kaladp0053s0575, Kaladp0053s0576, Kaladp0053s0594, Kaladp0053s0609, Kaladp0053s0626, Kaladp0053s0633, Kaladp0053s0660, Kaladp0054s0007, Kaladp0054s0039, Kaladp0054s0048, Kaladp0054s0076, Kaladp0054s0079, Kaladp0055s0024, Kaladp0055s0036, Kaladp0055s0037, Kaladp0055s0039, Kaladp0055s0059, Kaladp0055s0087, Kaladp0055s0118,
Kaladp0055s0126, Kaladp0055s0151, Kaladp0055s0192, Kaladp0055s0230, Kaladp0055s0232, Kaladp0055s0234, Kaladp0055s0248, Kaladp0055s0310, Kaladp0055s0377, Kaladp0055s0379, Kaladp0055s0461, Kaladp0055s0468, Kaladp0055s0497, Kaladp0055s0520, Kaladp0055s0534, Kaladp0055s0551, Kaladp0056s0017, Kaladp0056s0046, Kaladp0056s0139, Kaladp0056s0140, Kaladp0057s0108, Kaladp0057s0144, Kaladp0058s0022, Kaladp0058s0037, Kaladp0058s0043,
Kaladp0058s0057, Kaladp0058s0151, Kaladp0058s0198, Kaladp0058s0238, Kaladp0058s0267, Kaladp0058s0278, Kaladp0058s0341, Kaladp0058s0355, Kaladp0058s0362, Kaladp0058s0499, Kaladp0058s0502, Kaladp0058s0602, Kaladp0059s0006, Kaladp0059s0011, Kaladp0059s0017, Kaladp0059s0019, Kaladp0059s0036, Kaladp0059s0043, Kaladp0059s0044, Kaladp0059s0136, Kaladp0059s0141, Kaladp0059s0166, Kaladp0059s0169, Kaladp0059s0186, Kaladp0059s0228,
Kaladp0059s0235, Kaladp0059s0258, Kaladp0059s0310, Kaladp0059s0327, Kaladp0059s0346, Kaladp0059s0356, Kaladp0060s0003, Kaladp0060s0009, Kaladp0060s0015, Kaladp0060s0023, Kaladp0060s0045, Kaladp0060s0076, Kaladp0060s0077, Kaladp0060s0090, Kaladp0060s0107, Kaladp0060s0163, Kaladp0060s0318, Kaladp0060s0328, Kaladp0060s0351, Kaladp0060s0387, Kaladp0060s0409, Kaladp0060s0431, Kaladp0060s0450, Kaladp0060s0465, Kaladp0060s0485,
Kaladp0061s0043, Kaladp0061s0049, Kaladp0061s0069, Kaladp0061s0076, Kaladp0061s0132, Kaladp0061s0164, Kaladp0061s0175, Kaladp0061s0179, Kaladp0062s0087, Kaladp0062s0096, Kaladp0062s0106, Kaladp0062s0125, Kaladp0062s0189, Kaladp0062s0212, Kaladp0063s0036, Kaladp0063s0057, Kaladp0064s0018, Kaladp0064s0048, Kaladp0064s0094, Kaladp0064s0111, Kaladp0064s0153, Kaladp0065s0021, Kaladp0066s0017, Kaladp0066s0018, Kaladp0066s0026,
Kaladp0066s0030, Kaladp0066s0062, Kaladp0066s0078, Kaladp0066s0115, Kaladp0066s0116, Kaladp0066s0117, Kaladp0067s0005, Kaladp0067s0137, Kaladp0067s0166, Kaladp0067s0182, Kaladp0067s0199, Kaladp0067s0200, Kaladp0067s0217, Kaladp0067s0241, Kaladp0067s0259, Kaladp0067s0262, Kaladp0067s0264, Kaladp0068s0077, Kaladp0068s0105, Kaladp0068s0156, Kaladp0068s0172, Kaladp0068s0199, Kaladp0068s0233, Kaladp0068s0264, Kaladp0068s0315,
Kaladp0068s0356, Kaladp0069s0105, Kaladp0070s0054, Kaladp0070s0059, Kaladp0070s0062, Kaladp0070s0091, Kaladp0070s0104, Kaladp0070s0107, Kaladp0070s0164, Kaladp0071s0032, Kaladp0071s0035, Kaladp0071s0062, Kaladp0071s0085, Kaladp0071s0088, Kaladp0071s0102, Kaladp0071s0103, Kaladp0071s0112, Kaladp0071s0125, Kaladp0071s0163, Kaladp0071s0170, Kaladp0071s0224, Kaladp0071s0245, Kaladp0071s0246, Kaladp0071s0253, Kaladp0071s0256,
Kaladp0071s0269, Kaladp0071s0270, Kaladp0071s0339, Kaladp0071s0365, Kaladp0071s0369, Kaladp0071s0373, Kaladp0071s0374, Kaladp0071s0389, Kaladp0071s0421, Kaladp0071s0449, Kaladp0073s0007, Kaladp0073s0054, Kaladp0073s0133, Kaladp0074s0032, Kaladp0075s0045, Kaladp0076s0020, Kaladp0076s0044, Kaladp0076s0045, Kaladp0076s0050, Kaladp0076s0058, Kaladp0076s0060, Kaladp0076s0116, Kaladp0076s0132, Kaladp0076s0190, Kaladp0076s0200,
Kaladp0076s0207, Kaladp0076s0213, Kaladp0076s0255, Kaladp0076s0256, Kaladp0076s0276, Kaladp0079s0132, Kaladp0079s0163, Kaladp0079s0173, Kaladp0080s0029, Kaladp0080s0039, Kaladp0080s0143, Kaladp0081s0026, Kaladp0081s0038, Kaladp0081s0053, Kaladp0081s0073, Kaladp0081s0074, Kaladp0081s0126, Kaladp0081s0159, Kaladp0081s0212, Kaladp0081s0301, Kaladp0082s0005, Kaladp0082s0015, Kaladp0082s0047, Kaladp0082s0087, Kaladp0082s0094,
Kaladp0082s0118, Kaladp0082s0123, Kaladp0082s0124, Kaladp0082s0131, Kaladp0082s0152, Kaladp0082s0187, Kaladp0082s0188, Kaladp0082s0189, Kaladp0082s0191, Kaladp0083s0064, Kaladp0083s0067, Kaladp0083s0074, Kaladp0083s0079, Kaladp0084s0006, Kaladp0084s0022, Kaladp0084s0031, Kaladp0084s0044, Kaladp0084s0067, Kaladp0085s0071, Kaladp0085s0081, Kaladp0085s0111, Kaladp0086s0021, Kaladp0086s0048, Kaladp0087s0049, Kaladp0087s0113,
Kaladp0087s0179, Kaladp0088s0040, Kaladp0088s0060, Kaladp0088s0064, Kaladp0088s0084, Kaladp0089s0002, Kaladp0089s0031, Kaladp0089s0071, Kaladp0089s0088, Kaladp0089s0113, Kaladp0089s0121, Kaladp0089s0137, Kaladp0090s0032, Kaladp0090s0054, Kaladp0090s0065, Kaladp0091s0007, Kaladp0091s0009, Kaladp0091s0010, Kaladp0091s0055, Kaladp0091s0065, Kaladp0091s0096, Kaladp0091s0132, Kaladp0091s0154, Kaladp0092s0021, Kaladp0092s0023,
Kaladp0092s0085, Kaladp0092s0154, Kaladp0092s0176, Kaladp0093s0009, Kaladp0093s0055, Kaladp0093s0105, Kaladp0093s0141, Kaladp0093s0163, Kaladp0094s0007, Kaladp0094s0092, Kaladp0094s0098, Kaladp0094s0106, Kaladp0095s0029, Kaladp0095s0038, Kaladp0095s0043, Kaladp0095s0065, Kaladp0095s0068, Kaladp0095s0093, Kaladp0095s0129, Kaladp0095s0130, Kaladp0095s0149, Kaladp0095s0191, Kaladp0095s0271, Kaladp0095s0424, Kaladp0095s0447,
Kaladp0095s0451, Kaladp0095s0467, Kaladp0095s0538, Kaladp0095s0542, Kaladp0095s0544, Kaladp0095s0545, Kaladp0095s0583, Kaladp0095s0589, Kaladp0095s0643, Kaladp0095s0682, Kaladp0095s0688, Kaladp0095s0691, Kaladp0095s0840, Kaladp0096s0050, Kaladp0096s0114, Kaladp0098s0025, Kaladp0098s0048, Kaladp0098s0051, Kaladp0098s0129, Kaladp0098s0137, Kaladp0098s0138, Kaladp0098s0180, Kaladp0098s0181, Kaladp0098s0235, Kaladp0098s0243,
Kaladp0098s0269, Kaladp0099s0026, Kaladp0099s0035, Kaladp0099s0108, Kaladp0100s0070, Kaladp0100s0074, Kaladp0100s0087, Kaladp0100s0093, Kaladp0100s0094, Kaladp0101s0031, Kaladp0101s0041, Kaladp0101s0084, Kaladp0101s0164, Kaladp0101s0239, Kaladp0101s0274, Kaladp0101s0282, Kaladp0102s0010, Kaladp0102s0045, Kaladp0102s0046, Kaladp0102s0050, Kaladp0102s0066, Kaladp0102s0067, Kaladp0102s0103, Kaladp0102s0116, Kaladp0102s0119,
Kaladp0102s0128, Kaladp0131s0032, Kaladp0152s0003, Kaladp0162s0002, Kaladp0168s0015, Kaladp0172s0002, Kaladp0172s0026, Kaladp0172s0038, Kaladp0177s0003, Kaladp0192s0016, Kaladp0192s0043, Kaladp0195s0003, Kaladp0201s0003, Kaladp0208s0021, Kaladp0232s0002, Kaladp0249s0002, Kaladp0254s0009, Kaladp0262s0009, Kaladp0262s0019, Kaladp0262s0021, Kaladp0266s0031, Kaladp0267s0007, Kaladp0278s0013, Kaladp0279s0002, Kaladp0279s0003,
Kaladp0318s0008, Kaladp0332s0005, Kaladp0351s0004, Kaladp0375s0010, Kaladp0375s0019, Kaladp0395s0034, Kaladp0424s0004, Kaladp0427s0010, Kaladp0442s0031, Kaladp0476s0008, Kaladp0488s0020, Kaladp0490s0006, Kaladp0490s0010, Kaladp0490s0011, Kaladp0492s0002, Kaladp0515s0040, Kaladp0515s0066, Kaladp0515s0086, Kaladp0515s0125, Kaladp0515s0176, Kaladp0515s0200, Kaladp0515s0235, Kaladp0520s0014, Kaladp0538s0019, Kaladp0538s0024,
Kaladp0538s0032, Kaladp0543s0003, Kaladp0548s0002, Kaladp0550s0008, Kaladp0550s0042, Kaladp0550s0044, Kaladp0562s0001, Kaladp0565s0003, Kaladp0571s0002, Kaladp0574s0007, Kaladp0574s0010, Kaladp0577s0009, Kaladp0577s0018, Kaladp0607s0012, Kaladp0607s0032, Kaladp0607s0033, Kaladp0607s0040, Kaladp0607s0046, Kaladp0610s0012, Kaladp0630s0008, Kaladp0630s0059, Kaladp0630s0071, Kaladp0640s0004, Kaladp0664s0001, Kaladp0666s0018,
Kaladp0674s0033, Kaladp0674s0064, Kaladp0674s0068, Kaladp0674s0070, Kaladp0674s0116, Kaladp0674s0166, Kaladp0674s0188, Kaladp0674s0196, Kaladp0711s0001, Kaladp0747s0013, Kaladp0747s0020, Kaladp0773s0006, Kaladp0773s0008, Kaladp0779s0008, Kaladp0807s0003, Kaladp0808s0032, Kaladp0808s0039, Kaladp0808s0044, Kaladp0809s0054, Kaladp0809s0125, Kaladp0811s0001, Kaladp0822s0022, Kaladp0822s0023, Kaladp0824s0010, Kaladp0837s0004,
Kaladp0840s0021, Kaladp0844s0001, Kaladp0844s0007, Kaladp0863s0021, Kaladp0863s0022, Kaladp0864s0007, Kaladp0865s0005, Kaladp0867s0010, Kaladp0867s0039, Kaladp0872s0018, Kaladp0878s0001, Kaladp0889s0001, Kaladp0891s0012, Kaladp0902s0013, Kaladp0902s0015, Kaladp0909s0001, Kaladp0921s0014, Kaladp0926s0006, Kaladp0926s0017, Kaladp0955s0002, Kaladp0996s0002, Kaladp0998s0001, Kaladp1000s0001, Kaladp1000s0002, Kaladp1001s0001,
Kaladp1006s0018, Kaladp1006s0027, Kaladp1024s0001, Kaladp1038s0004, Kaladp1071s0003, Kaladp1071s0016, Kaladp1106s0002, Kaladp1129s0015, Kaladp1129s0021, Kaladp1184s0001, Kaladp1192s0002, Kaladp1198s0004, Kaladp1221s0028, Kaladp1262s0006, Kaladp1262s0009, Kaladp1295s0005, Kaladp1304s0011, Kaladp1314s0003, Kaladp1319s0004, Kaladp1319s0005, Kaladp1319s0035, Kaladp1324s0037, Kaladp1324s0038

Regulon: Kaladp0057s0097 targets
